Limnospira platensis C1
=======================

Carbohydrate-active enzymes of this genome, by CAZy family (locus or protein name [GenBank protein]).
Taxonomy ID: 459495
Lineage: cellular organisms; Bacteria; Bacillati; Cyanobacteriota/Melainabacteria group; Cyanobacteriota; Cyanophyceae; Oscillatoriophycideae; Oscillatoriales; Sirenicapillariaceae; Limnospira; Limnospira platensis
Glycoside Hydrolases (GH) in 32 proteins; GlycosylTransferases (GT) in 107 proteins; Polysaccharide Lyases (PL) in 1 proteins; Carbohydrate Esterases (CE) in 6 proteins; Carbohydrate-Binding Modules (CBM) in 7 proteins

GH3 (1): APLC1_0264 [UWU45584.1]
GH9 (1): APLC1_5480 [UWU50563.1]
GH13 (5): APLC1_5998 [UWU51040.1]; APLC1_0122 [UWU45444.1]; APLC1_2070 [UWU47317.1]; APLC1_5548 [UWU50620.1]; APLC1_4106 [UWU49266.1]
GH19 (2): APLC1_4721 (fragment) [UWU49841.1]; APLC1_4722 (fragment) [UWU49842.1]
GH23 (1): APLC1_1792 [UWU47047.1]
GH25 (1): APLC1_2054 [UWU47301.1]
GH38 (3): APLC1_3728 (fragment) [UWU48923.1]; APLC1_3729 (fragment) [UWU48924.1]; APLC1_3730 (fragment) [UWU48925.1]
GH39 (1): APLC1_1326 [UWU46608.1]
GH57 (2): APLC1_0530 (fragment) [UWU45846.1]; APLC1_0531 (fragment) [UWU45847.1]
GH73 (1): APLC1_0375 [UWU45692.1]
GH77 (3): APLC1_1114 [UWU46404.1]; APLC1_1116 (fragment) [UWU46406.1]; APLC1_0416 [UWU45732.1]
GH104 (1): APLC1_3759 [UWU48948.1]
GH108 (2): APLC1_2192 [UWU47430.1]; APLC1_1586 [UWU46851.1]
GH116 (1): APLC1_4340 [UWU49488.1]
GH133 (1): APLC1_3613 [UWU48809.1]
GHnc (2): APLC1_4837 [UWU49957.1]; APLC1_3163 [UWU48370.1]
GT1 (1): APLC1_1060 [UWU46352.1]
GT2 (26): APLC1_4871 [UWU49990.1]; APLC1_3620 (fragment) [UWU48816.1]; APLC1_4623 (fragment) [UWU49744.1]; APLC1_3619 (fragment) [UWU48815.1]; APLC1_2266 (fragment) [UWU47503.1]; APLC1_3777 [UWU48965.1]; APLC1_2942 [UWU48153.1]; APLC1_5470 [UWU50553.1]; APLC1_0042 [UWU45367.1]; APLC1_0084 [UWU45407.1]; APLC1_4687 [UWU49807.1]; APLC1_4872 [UWU49991.1]; APLC1_5746 [UWU50801.1]; APLC1_5516 [UWU50599.1]; APLC1_5673 [UWU50736.1]; APLC1_3265 [UWU48470.1]; APLC1_1961 [UWU47210.1]; APLC1_5758 [UWU50813.1]; APLC1_1547 [UWU46815.1]; APLC1_2372 [UWU47602.1]; APLC1_1044 [UWU46336.1]; APLC1_0723 [UWU46036.1]; APLC1_1609 [UWU46873.1]; APLC1_4389 [UWU49532.1]; APLC1_5823 [UWU50878.1]; APLC1_5753 [UWU50808.1]
GT2+GT2 (1): APLC1_1669 [UWU46933.1]
GT2+GT2+GT4 (2): APLC1_4485 [UWU49621.1]; APLC1_5020 [UWU50130.1]
GT4 (26): APLC1_5749 [UWU50804.1]; APLC1_3774 [UWU48962.1]; APLC1_5757 [UWU50812.1]; APLC1_3632 [UWU48828.1]; APLC1_5756 (fragment) [UWU50811.1]; APLC1_5030 [UWU50140.1]; APLC1_2674 [UWU47893.1]; APLC1_5761 (fragment) [UWU50816.1]; APLC1_0041 [UWU45366.1]; APLC1_3179 [UWU48385.1]; APLC1_5750 [UWU50805.1]; APLC1_4562 [UWU49693.1]; APLC1_4686 [UWU49806.1]; APLC1_5759 [UWU50814.1]; APLC1_4827 [UWU49947.1]; APLC1_0127 [UWU45449.1]; APLC1_0035 [UWU45362.1]; APLC1_0165 [UWU45485.1]; APLC1_3771 [UWU48959.1]; APLC1_3850 [UWU49038.1]; APLC1_4387 [UWU49530.1]; APLC1_0040 [UWU45365.1]; APLC1_3776 [UWU48964.1]; APLC1_1450 [UWU46729.1]; APLC1_3773 [UWU48961.1]; APLC1_3269 [UWU48474.1]
GT4+GT2 (1): APLC1_4398 [UWU49541.1]
GT4+GT2+GT2+GT2+GT41 (1): APLC1_1178 [UWU46467.1]
GT4+GT2+GT4 (1): APLC1_6504 [UWU51543.1]
GT4+GT4 (2): APLC1_6260 [UWU51300.1]; APLC1_6522 (fragment) [UWU51561.1]
GT4+GT4+GT4 (1): APLC1_2250 [UWU47487.1]
GT5 (4): APLC1_1917 (fragment) [UWU47169.1]; APLC1_1918 (fragment) [UWU47170.1]; APLC1_0322 (fragment) [UWU45641.1]; APLC1_0321 (fragment) [UWU45640.1]
GT9 (1): APLC1_3079 [UWU48287.1]
GT19 (1): APLC1_1901 (fragment) [UWU47153.1]
GT20 (1): APLC1_3648 [UWU48844.1]
GT23 (1): APLC1_2837 [UWU48048.1]
GT25 (1): APLC1_4685 [UWU49805.1]
GT26 (3): APLC1_5745 [UWU50800.1]; APLC1_1120 (fragment) [UWU46410.1]; APLC1_0348 [UWU45667.1]
GT28 (1): APLC1_2601 [UWU47829.1]
GT35 (3): APLC1_4212 (fragment) [UWU49364.1]; APLC1_4213 (fragment) [UWU49365.1]; APLC1_3565 [UWU48761.1]
GT41 (7): APLC1_2604 (fragment) [UWU47832.1]; APLC1_6280 [UWU51320.1]; APLC1_2605 (fragment) [UWU47833.1]; APLC1_3182 [UWU48388.1]; APLC1_5765 [UWU50820.1]; APLC1_2945 [UWU48156.1]; APLC1_3181 [UWU48387.1]
GT51 (4): APLC1_1599 [UWU46863.1]; APLC1_1728 [UWU46990.1]; APLC1_3274 [UWU48479.1]; APLC1_4432 [UWU49572.1]
GT81 (1): APLC1_4263 [UWU49415.1]
GT119 (2): APLC1_3325 [UWU48528.1]; APLC1_0765 [UWU46073.1]
GT121 (1): APLC1_2875 [UWU48086.1]
GTnc (8): APLC1_5024 [UWU50134.1]; APLC1_1670 [UWU46934.1]; APLC1_0030 (fragment) [UWU45357.1]; APLC1_4399 [UWU49542.1]; APLC1_2247 [UWU47484.1]; APLC1_0564 [UWU45880.1]; APLC1_3770 [UWU48958.1]; APLC1_5752 [UWU50807.1]
PL42 (1): APLC1_2253 [UWU47490.1]
CE4 (3): APLC1_3042 (fragment) [UWU48250.1]; APLC1_3053 [UWU48261.1]; APLC1_3043 (fragment) [UWU48251.1]
CE9 (1): APLC1_5114 [UWU50214.1]
CE11 (1): APLC1_1904 [UWU47156.1]
CEnc (1): APLC1_5183 [UWU50280.1]
CBM48+GH13 (4): APLC1_0194 [UWU45514.1]; APLC1_0121 [UWU45443.1]; APLC1_0506 [UWU45822.1]; APLC1_0082 [UWU45405.1]
CBM50 (3): APLC1_4370 [UWU49514.1]; APLC1_6126 [UWU51166.1]; APLC1_2119 [UWU47364.1]